Tyrosine, Tryptophan, and Phenylalanine Metabolism in Xanthomonas maliensis M97
Subsystem of EMBL GEMs Xanthomonas maliensis M97, a genome-scale metabolic model of Xanthomonas maliensis M97. It holds 19 reactions and 22 genes.
The model file names no subsystems; reactions are grouped by the subsystem or pathway that their identifiers have in BiGG, VMH, KEGG or MetaCyc, so a group may be only a fragment of its pathway.

- D-Erythrose 4-phosphate + H2O + Phosphoenolpyruvate → 2-Dehydro-3-deoxy-D-arabino-heptonate 7-phosphate + Phosphate in the cytosol. 3-deoxy-D-arabino-heptulosonate 7-phosphate synthetase (EC 2.5.1.54), encoded by WP_022970737.1.
- 2-Dehydro-3-deoxy-D-arabino-heptonate 7-phosphate → 3-Dehydroquinate + Phosphate in the cytosol. 3-dehydroquinate synthase (EC 4.2.3.4), encoded by WP_022973273.1.
- 3-Dehydroquinate → 3-Dehydroshikimate + H2O in the cytosol. 3-dehydroquinate dehydratase, irreversible (EC 4.2.1.10), encoded by WP_022970716.1.
- 3-Dehydroshikimate + H+ + NADPH ⇌ NADP+ + Shikimate in the cytosol. Shikimate dehydrogenase (EC 1.1.1.282), encoded by WP_022972318.1.
- ATP + Shikimate → ADP + H+ + Shikimate 5-phosphate in the cytosol. Shikimate kinase (EC 2.7.1.71), encoded by WP_022973274.1.
- Phosphoenolpyruvate + Shikimate 5-phosphate ⇌ 5-O-(1-Carboxyvinyl)-3-phosphoshikimate + Phosphate in the cytosol. 3-phosphoshikimate 1-carboxyvinyltransferase (EC 2.5.1.19), encoded by WP_022971039.1.
- 5-O-(1-Carboxyvinyl)-3-phosphoshikimate → Chorismate + Phosphate in the cytosol. Chorismate synthase (EC 4.2.3.5), encoded by WP_022973911.1.
- Chorismate + L-Glutamine → Anthranilate + L-Glutamate + H+ + Pyruvate in the cytosol. Anthranilate synthase (EC 4.1.3.27), encoded by WP_022973615.1 and WP_022973618.1.
- Anthranilate + 5-Phospho-alpha-D-ribose 1-diphosphate → Diphosphate + N-(5-Phospho-D-ribosyl)anthranilate in the cytosol. Anthranilate phosphoribosyltransferase (EC 2.4.2.18), encoded by WP_022973620.1.
- N-(5-Phospho-D-ribosyl)anthranilate → 1-(2-Carboxyphenylamino)-1-deoxy-D-ribulose 5-phosphate in the cytosol. Phosphoribosylanthranilate isomerase (irreversible) (EC 5.3.1.24), encoded by WP_022970559.1.
- 1-(2-Carboxyphenylamino)-1-deoxy-D-ribulose 5-phosphate + H+ → C'-(3-Indolyl)-glycerol 3-phosphate + CO2 + H2O in the cytosol. Indole-3-glycerol-phosphate synthase (EC 4.1.1.48), encoded by WP_022973621.1.
- C'-(3-Indolyl)-glycerol 3-phosphate + L-Serine → Glyceraldehyde 3-phosphate + H2O + L-Tryptophan in the cytosol. Tryptophan synthase (indoleglycerol phosphate) (EC 4.2.1.20), encoded by WP_022970561.1 and WP_022970563.1.
- C'-(3-Indolyl)-glycerol 3-phosphate → Glyceraldehyde 3-phosphate + Indole in the cytosol. Tryptophan synthase (indoleglycerol phosphate) (EC 4.2.1.20), encoded by WP_022970563.1.
- Indole + L-Serine → H2O + L-Tryptophan in the cytosol. Tryptophan synthase (indole) (EC 4.2.1.20), encoded by WP_022970561.1.
- 2-Oxoglutarate + L-Phenylalanine ⇌ L-Glutamate + Phenylpyruvate in the cytosol. Phenylalanine transaminase (EC 2.6.1.9), encoded by WP_022971601.1 or WP_022972011.1 or WP_022972214.1 or WP_022973006.1 or WP_081641320.1.
- 2-Oxoglutarate + L-Tyrosine ⇌ 3-(4-Hydroxyphenyl)pyruvate + L-Glutamate in the cytosol. Tyrosine transaminase (EC 2.6.1.1, 2.6.1.5, 2.6.1.57), encoded by WP_022971601.1 or WP_022972011.1 or WP_022972214.1 or WP_081641320.1.
- Chorismate → Prephenate in the cytosol. Chorismate mutase (EC 5.4.99.5), encoded by WP_022971040.1 or WP_022973753.1 or WP_031340424.1.
- NAD+ + Prephenate → 3-(4-Hydroxyphenyl)pyruvate + CO2 + NADH in the cytosol. Prephenate dehydrogenase (EC 1.3.1.12), encoded by WP_022971039.1 or WP_022973753.1.
- H+ + Prephenate → CO2 + H2O + Phenylpyruvate in the cytosol. Prephenate dehydratase (EC 4.2.1.91), encoded by WP_022971040.1.